Methane metabolism - Roseovarius mucosus
KEGG pathway rmm00680
Organism: Roseovarius mucosus (Prokaryotes > Bacteria > Alphaproteobacteria > Roseovarius)
Projected from a reference pathway through KEGG orthologs, so not all of it need apply to this organism.
Only part of this genome's gene assignments is listed here.
Class: Metabolism > Energy metabolism

[Formaldehyde assimilation, serine pathway (module M00346, partly present)]
Step 1: Glycine => L-Serine. 5,10-Methylenetetrahydrofolate + Glycine + H2O <=> Tetrahydrofolate + L-Serine (R00945, EC 2.1.2.1). Catalysed by glycine hydroxymethyltransferase: glyA (ROSMUCSMR3_01170), glyA2 (ROSMUCSMR3_03814).
Step 2: L-Serine => Hydroxypyruvate. L-Serine + Glyoxylate <=> Hydroxypyruvate + Glycine (R00588, EC 2.6.1.45). Catalysed by alanine-glyoxylate transaminase / serine-glyoxylate transaminase / serine-pyruvate transaminase: ROSMUCSMR3_01935, ROSMUCSMR3_03456, ROSMUCSMR3_03722.
Step 3: Hydroxypyruvate => D-Glycerate. Reaction R01388.
Step 4: D-Glycerate => 2-Phospho-D-glycerate. D-Glycerate + ATP <=> 2-Phospho-D-glycerate + ADP (R08572, EC 2.7.1.165). Catalysed by glycerate 2-kinase: ttuD (ROSMUCSMR3_02483).
Step 5: 2-Phospho-D-glycerate <=> Phosphoenolpyruvate. 2-Phospho-D-glycerate <=> Phosphoenolpyruvate + H2O (R00658, EC 4.2.1.11). Catalysed by enolase 1/2/3: eno (ROSMUCSMR3_00778).
Step 6: Phosphoenolpyruvate => Oxaloacetate. Reaction R00345.
Step 7: Oxaloacetate => (S)-Malate. (S)-Malate + NAD+ <=> Oxaloacetate + NADH + H+ (R00342, EC 1.1.1.37). Catalysed by malate dehydrogenase: mdh (ROSMUCSMR3_02508).
Step 8: (S)-Malate => L-Malyl-CoA. ATP + (S)-Malate + CoA <=> ADP + Orthophosphate + L-Malyl-CoA (R01256, EC 6.2.1.9). Catalysed by malate-CoA ligase subunit alpha: sucD (ROSMUCSMR3_03453); malate-CoA ligase subunit beta: sucC (ROSMUCSMR3_01020), sucC (ROSMUCSMR3_03454).
Step 9: L-Malyl-CoA => Glyoxylate. L-Malyl-CoA <=> Acetyl-CoA + Glyoxylate (R00473, EC 4.1.3.24). Catalysed by malyl-CoA/(S)-citramalyl-CoA lyase: mcl1 (ROSMUCSMR3_02149), mcl1 (ROSMUCSMR3_03455).
Step 10: Glyoxylate => Glycine. Reaction R00588 (ROSMUCSMR3_01935, ROSMUCSMR3_03456, ROSMUCSMR3_03722), as in step 2 of module M00346.

[Serine biosynthesis, glycerate-3P => serine (module M00020, partly present)]
Step 1: 3-Phospho-D-glycerate => 3-Phosphonooxypyruvate. 3-Phospho-D-glycerate + NAD+ <=> 3-Phosphonooxypyruvate + NADH + H+ (R01513, EC 1.1.1.95). Catalysed by D-3-phosphoglycerate dehydrogenase / 2-oxoglutarate reductase: serA (ROSMUCSMR3_01848).
Step 2: 3-Phosphonooxypyruvate => O-Phospho-L-serine. O-Phospho-L-serine + 2-Oxoglutarate <=> 3-Phosphonooxypyruvate + L-Glutamate (R04173, EC 2.6.1.52). Catalysed by phosphoserine aminotransferase: serC (ROSMUCSMR3_01849).
Step 3: O-Phospho-L-serine => L-Serine. Reaction R00582.

[Further reactions]
- Acetate <=> Acetyl phosphate. ATP + Acetate <=> ADP + Acetyl phosphate (R00315, EC 2.7.2.1). Catalysed by acetate kinase: ackA (ROSMUCSMR3_02451).
- Acetate <=> Acetyl-CoA. ATP + Acetate + CoA <=> AMP + Diphosphate + Acetyl-CoA (R00235, EC 6.2.1.1). Catalysed by acetyl-CoA synthetase: acsA (ROSMUCSMR3_00246), acsA (ROSMUCSMR3_02643).
- (2R)-3-Sulfolactate => 3-Sulfopyruvate. (2R)-3-Sulfolactate + NAD+ <=> 3-Sulfopyruvate + NADH + H+ (R07136, EC 1.1.1.37). Catalysed by malate dehydrogenase: mdh.
- Trimethylamine => 2-(Methylthio)ethanesulfonate. Trimethylamine + Coenzyme M <=> 2-(Methylthio)ethanesulfonate + Dimethylamine (R09124, EC 2.1.1.250). Catalysed by trimethylamine---corrinoid protein Co-methyltransferase: ROSMUCSMR3_00524, ROSMUCSMR3_00669, ROSMUCSMR3_01612, ROSMUCSMR3_03871, ROSMUCSMR3_03992.
- Glycerone phosphate <=> D-Fructose 1,6-bisphosphate. D-Fructose 1,6-bisphosphate <=> Glycerone phosphate + D-Glyceraldehyde 3-phosphate (R01068, EC 4.1.2.13). Catalysed by fructose-bisphosphate aldolase, class I: fda (ROSMUCSMR3_00703).
- D-Fructose 1,6-bisphosphate => D-Fructose 6-phosphate. D-Fructose 1,6-bisphosphate + H2O <=> D-Fructose 6-phosphate + Orthophosphate (R00762, EC 3.1.3.11). Catalysed by fructose-1,6-bisphosphatase II / sedoheptulose-1,7-bisphosphatase: glpX (ROSMUCSMR3_00956).
- Methanol => Formaldehyde. Methanol + 2 Ferricytochrome cL <=> Formaldehyde + 2 Ferrocytochrome cL + 2 H+ (R01146, EC 1.1.2.10). Catalysed by lanthanide-dependent methanol dehydrogenase: moxF (ROSMUCSMR3_01466).
- L-Serine => 5,10-Methylenetetrahydromethanopterin. L-Serine + 5,6,7,8-Tetrahydromethanopterin <=> 5,10-Methylenetetrahydromethanopterin + Glycine + H2O (R09099, EC 2.1.2.1). Catalysed by glycine hydroxymethyltransferase: glyA, glyA2.
- 2-Phospho-D-glycerate <=> 3-Phospho-D-glycerate (R01518, EC 5.4.2.12). Catalysed by 2,3-bisphosphoglycerate-independent phosphoglycerate mutase: gpmI (ROSMUCSMR3_00849).
- Formate => CO2. Formate + NAD+ <=> H+ + CO2 + NADH (R00519, EC 1.17.1.9). Catalysed by formate dehydrogenase major subunit: ROSMUCSMR3_00815, fdhF (ROSMUCSMR3_03140), ROSMUCSMR3_03947; formate dehydrogenase iron-sulfur subunit: fdhB1 (ROSMUCSMR3_03141), hndC (ROSMUCSMR3_03946); formate dehydrogenase subunit delta: ROSMUCSMR3_03949; formate dehydrogenase subunit gamma: fdoI (ROSMUCSMR3_03142), hndA (ROSMUCSMR3_03945); formate dehydrogenase beta subunit: nqo1 (ROSMUCSMR3_03671).
- S-(Hydroxymethyl)glutathione => S-Formylglutathione. S-(Hydroxymethyl)glutathione + NAD+ <=> S-Formylglutathione + NADH + H+ (R06983, EC 1.1.1.284). Catalysed by S-(hydroxymethyl)glutathione dehydrogenase / alcohol dehydrogenase: flhA (ROSMUCSMR3_01467), flhA (ROSMUCSMR3_02350).
- S-Formylglutathione => Formate. S-Formylglutathione + H2O <=> Formate + Glutathione (R00527, EC 3.1.2.12). Catalysed by S-formylglutathione hydrolase: fghA (ROSMUCSMR3_02227).
- Methylamine => N-Methyl-L-glutamate. Methylamine + L-Glutamate <=> Ammonia + N-Methyl-L-glutamate (R01586, EC 2.1.1.21). Catalysed by methylamine---glutamate N-methyltransferase subunit A: glmS (ROSMUCSMR3_00033); methylamine---glutamate N-methyltransferase subunit C: gltA (ROSMUCSMR3_00031).
- Dimethylamine => Methylamine. Dimethylamine + H2O + Electron-transferring flavoprotein <=> Methylamine + Formaldehyde + Reduced electron-transferring flavoprotein (R01588, EC 1.5.8.1). Catalysed by dimethylamine/trimethylamine dehydrogenase: tmd (ROSMUCSMR3_03636).
- Trimethylamine => Dimethylamine. Trimethylamine + H2O + Electron-transferring flavoprotein <=> Dimethylamine + Formaldehyde + Reduced electron-transferring flavoprotein (R02511, EC 1.5.8.2). Catalysed by dimethylamine/trimethylamine dehydrogenase: tmd.
- Trimethylamine N-oxide => Dimethylamine. Trimethylamine N-oxide <=> Dimethylamine + Formaldehyde (R02512, EC 4.1.2.32). Catalysed by trimethylamine-oxide aldolase: gcvT (ROSMUCSMR3_00028).
